One subsystem of EMBL GEMs Sulfitobacter marinus DSM 23422, a genome-scale metabolic model of Sulfitobacter marinus DSM 23422: 5 reactions and 8 genes.
The model file names no subsystems; reactions are grouped by the subsystem or pathway that their identifiers have in BiGG, VMH, KEGG or MetaCyc, so a group may be only a fragment of its pathway.

1. Glutamine synthetase, EC 6.3.1.2
   ATP + L-Glutamate + Ammonium => ADP + L-Glutamine + H+ + Phosphate  (cytosol)
   Genes: WP_093914507.1 or WP_093914640.1

2. Glutaminase, EC 6.3.5.5
   L-Glutamine + H2O => L-Glutamate + Ammonium  (cytosol)
   Genes: WP_093915888.1

3. Glutamate Decarboxylase, EC 4.1.1.15
   L-Glutamate + H+ => 4-Aminobutanoate + CO2  (cytosol)
   Genes: WP_093914690.1 or WP_093916944.1

4. Glutamate dehydrogenase  NAD, EC 1.4.1.4
   L-Glutamate + H2O + NAD+ => 2-Oxoglutarate + H+ + NADH + Ammonium  (cytosol)
   Genes: WP_093915758.1

5. Glutamate synthase (NADPH), EC 1.4.1.13
   2-Oxoglutarate + L-Glutamine + H+ + NADPH => 2 L-Glutamate + NADP+  (cytosol)
   Genes: WP_093917245.1 and WP_093917247.1

Genes: WP_093914507.1, WP_093914640.1, WP_093914690.1, WP_093916944.1, WP_093915758.1, WP_093915888.1, WP_093917245.1, WP_093917247.1

Subsystem: Glutamate metabolism